MapMan bin: Protein biosynthesis > ribosome biogenesis > large ribosomal subunit (LSU) > LSU processome > pre-60S ribosomal subunit nuclear export > NOC export complexes
Species: Trochodendron aralioides
Database: MapMan bin assignment (PLAZA 5.0)
Identifier: 17.1.2.2.2.1
Parent bin: Protein biosynthesis > ribosome biogenesis > large ribosomal subunit (LSU) > LSU processome > pre-60S ribosomal subunit nuclear export
Child terms with annotated genes: Protein biosynthesis > ribosome biogenesis > large ribosomal subunit (LSU) > LSU processome > pre-60S ribosomal subunit nuclear export > NOC export complexes > component NOC1/SWA2 (3); Protein biosynthesis > ribosome biogenesis > large ribosomal subunit (LSU) > LSU processome > pre-60S ribosomal subunit nuclear export > NOC export complexes > component NOC2 (3); Protein biosynthesis > ribosome biogenesis > large ribosomal subunit (LSU) > LSU processome > pre-60S ribosomal subunit nuclear export > NOC export complexes > component NOC3 (1)

Protein biosynthesis > ribosome biogenesis > large ribosomal subunit (LSU) > LSU processome > pre-60S ribosomal subunit nuclear export > NOC export complexes > component NOC1/SWA2 (3):
TAR383G0209, TAR383G0400, TAR628G1511

Protein biosynthesis > ribosome biogenesis > large ribosomal subunit (LSU) > LSU processome > pre-60S ribosomal subunit nuclear export > NOC export complexes > component NOC2 (3):
TAR362G0246 TAR627G0637 TAR633G0485

Protein biosynthesis > ribosome biogenesis > large ribosomal subunit (LSU) > LSU processome > pre-60S ribosomal subunit nuclear export > NOC export complexes > component NOC3 (1):
- TAR362G1264
